L-methionine salvage cycle II (plants)

Organism: Vitis vinifera
Source: GrapeCyc enzyme list, placed on PMN pathways by enzyme name (computationally predicted pathway/genome database)

Identifier: PWY-7270
Synonyms: 5'-methylthioadenosine cycle; superpathway of L-methionine recycling (plants); MTA cycle; Yang cycle
Pathway class: L-methionine Salvage
Sub-pathways: S-methyl-5-thio-α-D-ribose 1-phosphate degradation I; S-methyl-5'-thioadenosine degradation I; S-adenosyl-L-methionine biosynthesis
Linked pathways: S-adenosyl-L-methionine -> spermidine biosynthesis I -> spermine biosynthesis; 1-aminocyclopropane-1-carboxylate -> ethylene biosynthesis I (plants)
Evidence in the reference record: experimental
References: PMID 19946895, 20345605

Summary (from the reference record of this pathway):
The biosynthesis of several important metabolites involves the consumption of L-methionine through the utilization of S-adenosyl-L-methionine (SAM), in a reaction that releases S-methyl-5'-thioadenosine (MTA). These metabilites include polyamines (see spermine biosynthesis, spermidine biosynthesis I and aminopropylcadaverine biosynthesis), ethene (see ethylene biosynthesis I (plants)), and bacterial auto-inducers (see autoinducer AI-1 biosynthesis). S-methyl-5'-thioadenosine is a strong inhibitor of polyamine biosynthesis and transmethylation reactions, and its concentration is tightly regulated through the methionine salvage cycle, where MTA is recycled through a series of reactions back to L-methionine. The methionine salvage pathway, also called the Yang cycle, is present with some variations in all types of organisms [PMID 19946895] (Escherichia coli is a notorious exception). It has been partially characterized from a number of organisms, including bacteria [PMID 8227039, 7852397, 8694776, 9880484, 11371200], plants, yeast [PMID 3906034], protozoal parasites [PMID 8585735, 11443076] and rat [PMID 7007366, 7068632, 7852397]. The pathway was best studied in the Gram-negative bacterium Klebsiella pneumoniae. While most of the pathway is conserved among all organisms, several variants exist that differ in the initial steps of the pathway, between S-methyl-5'-thioadenosine (MTA) and 5-methylthioribulose 1-phosphate (MTRP). These variants, describing bacteria and plants, higher eukaryotes, and protozoa, are described by several pathways under S-methyl-5'-thioadenosine Degradation. This metabolic differences in the early steps of the methionine salvage pathway are being exploited for developing new drugs targeted against pathogenic microorganisms [PMID 2854458, 2153115, 1929327]. Several variants of the methionine salvage cycle are available in MetaCyc. The pathway shown here operates in plants and includes a reaction leading to ethene biosynthesis. About This Pathway The pathway shown here depicts the formation of MTA by the production of ethene, although MTA is also formed during the biosynthesis of other compounds, such polyamines (as described in L-methionine salvage cycle I (bacteria and plants)) and phytosiderophores (as described in 2'-deoxymugineic acid phytosiderophore biosynthesis). The pathway was discovered in plants by Baur and Yang while studying ethylene biosynthesis in apple fruit tissue. They noticed that although initial methionine quantities were only sufficient for the production of ethylene for a few hours, ethylene was being produced for months. Since no volatile sulfur was detected, they had concluded that the methionine pool had to be replenished during ethylene production. Indeed, the pathway plays an important role in plants by preventing the depletion of methionine pools during times of ethylene production. When 1-aminocyclopropane-1-carboxylate is siphoned off to produce ethylene, the methylthio group of S-methyl-5'-thioadenosine (MTA) is recycled to methionine via this pathway. Unlike in higher eukaryotes, where the recycling of MTA to methionine starts with phosphorolytic cleavage by EC 2.4.2.28, S-methyl-5′-thioadenosine phosphorylase to yield S-methyl-5-thio-α-D-ribose 1-phosphate, in most bacteria and plants this conversion is achieved by the action of two enzymes - EC 3.2.2.16, methylthioadenosine nucleosidase and EC 2.7.1.100, S-methyl-5-thioribose kinase, via the intermediate S-methyl-5-thio-D-ribose [PMID 8694776, 10574451] (see S-methyl-5'-thioadenosine degradation I). Once S-methyl-5-thio-α-D-ribose 1-phosphate is formed, it is recycled back to L-methionine in 6 steps, comprising an isomerase, a dehydratase, an enolase, a phosphatase, an oxygenase, and a transaminase. The last enzyme, a glutamine-dependent transaminase, produces the byproduct 2-oxoglutaramate, which is believed to be toxic. Thus an additional enzyme, an ω-amidase that converts the latter to 2-oxoglutarate, is also considered a part of the pathway [PMID 24837359]. A note about EC 1.13.11.54, acireductone dioxygenase [iron(II)-requiring] The reaction catalyzed by EC 1.13.11.54, acireductone dioxygenase [iron(II)-requiring], can occur non-enzymatically in the presence of air. It is yet unknown whether the non-enzymatic reaction occurs in vivo [PMID 7852397]. If the enzyme that usually catalyzes this reaction binds a Ni2+ instead of Fe2+, it catalyzes a different reaction (EC 1.13.11.53, acireductone dioxygenase (Ni2+-requiring)), forming a shunt of the methionine salvage pathway (see 3-methylthiopropanoate biosynthesis) [PMID 7852397, 9880484, 11371200]. While the purpose of this shunt is yet unknown, it has been suggested that it may provide a mechanism for regulating L-methionine levels in vivo [PMID 11371200].

Steps:
[S-adenosyl-L-methionine biosynthesis]
1. ATP + L-methionine + H2O => S-adenosyl-L-methionine + phosphate + diphosphate (EC 2.5.1.6; S-ADENMETSYN-RXN)
   enzyme: methionine adenosyltransferase, encoded by Vitvi07g02247, Vitvi03g01776, Vitvi08g04037, Vitvi08g04041, Vitvi08g04349, Vitvi14g02444, Vitvi19g01463, Vitvi14g04477, Vitvi05g00242, Vitvi05g04563, Vitvi06g01325
2. S-adenosyl-L-methionine => H+ + S-methyl-5'-thioadenosine + 1-aminocyclopropane-1-carboxylate (EC 4.4.1.14; 4.4.1.14-RXN)
   enzyme: 1-aminocyclopropane-1-carboxylate synthase, encoded by Vitvi18g00609, Vitvi07g03132, Vitvi15g01093, Vitvi02g00032, Vitvi16g00853, Vitvi11g00212, Vitvi00g04336, Vitvi11g04349, Vitvi02g01776, Vitvi02g04117
[S-methyl-5'-thioadenosine degradation I]
3. S-methyl-5'-thioadenosine + H2O => 5-(methylsulfanyl)-D-ribose + adenine (EC 3.2.2.9, 3.2.2.16; METHYLTHIOADENOSINE-NUCLEOSIDASE-RXN)
   enzyme: 5'-methylthioadenosine nucleosidase, encoded by Vitvi11g00304, Vitvi16g00122, Vitvi03g00085
4. ATP + 5-(methylsulfanyl)-D-ribose => H+ + ADP + S-methyl-5-thio-α-D-ribose 1-phosphate (EC 2.7.1.100; 5-METHYLTHIORIBOSE-KINASE-RXN)
   enzyme: MTR kinase, encoded by Vitvi03g00573, Vitvi03g01592
[S-methyl-5-thio-α-D-ribose 1-phosphate degradation I]
5. S-methyl-5-thio-α-D-ribose 1-phosphate => 5-(methylsulfanyl)-ribulose 1-phosphate (EC 5.3.1.23; 5.3.1.23-RXN)
   enzyme: 5-methylthioribose-1-phosphate isomerase, encoded by Vitvi11g00063, Vitvi02g04391, Vitvi17g01202
6. 5-(methylsulfanyl)-ribulose 1-phosphate => 5-(methylsulfanyl)-2,3-dioxopentyl 1-phosphate + H2O (EC 4.2.1.109; R145-RXN)
   enzyme: methylthioribulose-1-phosphate dehydratase, encoded by Vitvi12g04066, Vitvi19g00208
7. 5-(methylsulfanyl)-2,3-dioxopentyl 1-phosphate => H+ + 2-hydroxy-5-(methylsulfanyl)-3-oxopent-1-enyl 1-phosphate (EC 5.3.2.5; R82-RXN)
   no enzyme is linked to this step in the database
8. 2-hydroxy-5-(methylsulfanyl)-3-oxopent-1-enyl 1-phosphate + H2O => 1,2-dihydroxy-5-(methylsulfanyl)pent-1-en-3-one + phosphate (EC 3.1.3.87; R83-RXN)
   no enzyme is linked to this step in the database
9. 1,2-dihydroxy-5-(methylsulfanyl)pent-1-en-3-one + dioxygen => H+ + 4-(methylsulfanyl)-2-oxobutanoate + formate (EC 1.13.11.54; R147-RXN)
   enzyme: 1,2-dihydroxy-5-(methylthio)pent-1-en-3-one:oxygen oxidoreductase (formate-forming), encoded by Vitvi05g00559, Vitvi05g00560
10. 2-oxoglutaramate + L-methionine <=> L-glutamine + 4-(methylsulfanyl)-2-oxobutanoate (EC 2.6.1; RXN-15650)
   enzyme: 2-oxo-4-methylthiobutanoate-glutamine aminotransferase, encoded by Vitvi18g00299, Vitvi07g00383
11. 2-oxoglutaramate + H2O => 2-oxoglutarate + ammonium (EC 3.5.1.3, 3.5.1.111; RXN-13072)
   no enzyme is linked to this step in the database

Genes (35): Vitvi07g02247, Vitvi03g01776, Vitvi08g04037, Vitvi08g04041, Vitvi08g04349, Vitvi14g02444, Vitvi19g01463, Vitvi14g04477, Vitvi05g00242, Vitvi05g04563, Vitvi06g01325, Vitvi18g00609, Vitvi07g03132, Vitvi15g01093, Vitvi02g00032, Vitvi16g00853, Vitvi11g00212, Vitvi00g04336, Vitvi11g04349, Vitvi02g01776, Vitvi02g04117, Vitvi11g00304, Vitvi16g00122, Vitvi03g00085, Vitvi03g00573, Vitvi03g01592, Vitvi11g00063, Vitvi02g04391, Vitvi17g01202, Vitvi12g04066, Vitvi19g00208, Vitvi05g00559, Vitvi05g00560, Vitvi18g00299, Vitvi07g00383
